Organism: Homo sapiens
Evidence: text mining, prediction, high-throughput screens or automatic expansion of pathway diagrams; not curated as such by hand

Text-mined or predicted regulation:
- E2F4 (Transcription factor E2F4) regulates transcription of [this gene product] [HTRIdb, PAZAR, DoRothEA confidence D; PMID 17531812]
- Transcription factors without a cited paper, each regulates transcription of [this gene product]: CTCF, E2F1, EPAS1, ETS1, FOXA1, GATA3, STAT1, TFAP2C [PAZAR, DoRothEA confidence D]; HBP1, HMGN3, MYNN, NEUROD1, ZKSCAN1 [ReMap, DoRothEA confidence D]; MYC [RegNetwork, TRED, DoRothEA confidence D]; NRF1 [ENCODE-proximal]

Target: PFKFB4
Identifier: Q16877
Protein name: 6-phosphofructo-2-kinase/fructose-2,6-bisphosphatase 4